Pathway: Sulfur relay system - Planococcus shixiaomingii
KEGG pathway pshx04122
Organism: Planococcus shixiaomingii (Prokaryotes > Bacteria > Bacilli > Planococcus)
Projected from a reference pathway through KEGG orthologs, so not all of it need apply to this organism.
Only part of this genome's gene assignments is listed here.
Class: Genetic Information Processing > Folding, sorting and degradation

[Interactions and regulation (reference wiring, genes placed by orthology)]
- QWY21_07225 [iscS]/QWY21_08085 [iscS]/QWY21_10615 [iscS] activates QWY21_11680 [TST].
- moaD binds QWY21_18095 [moeB].
- moaD activates QWY21_18070 [MOCS2B].
- QWY21_07225 [iscS]/QWY21_08085 [iscS]/QWY21_10615 [iscS] activates QWY21_18095 [moeB].
- QWY21_07225 [iscS]/QWY21_08085 [iscS]/QWY21_10615 [iscS] activates thiI.

[Genes]
- mnmA (QWY21_08090): (GenBank) tRNA 2-thiouridine(34) synthase MnmA [K00566; EC 2.8.1.13]
- QWY21_11680: sulfurtransferase [K01011; EC 2.8.1.1, 2.8.1.2]
- thiI (QWY21_07230): (GenBank) tRNA uracil 4-sulfurtransferase ThiI [K03151; EC 2.8.1.4]
- QWY21_18070: molybdenum cofactor biosynthesis protein MoaE [K03635; EC 2.8.1.12]
- moaD (QWY21_18065): sulfur-carrier protein [K03636]
- moaC (QWY21_18085): (GenBank) cyclic pyranopterin monophosphate synthase MoaC [K03637; EC 4.6.1.17]
- QWY21_18090: MogA/MoaB family molybdenum cofactor biosynthesis protein [K03638; EC 2.7.7.75]
- moaA (QWY21_18055): (GenBank) GTP 3',8-cyclase MoaA [K03639; EC 4.1.99.22]
- QWY21_07225: cysteine desulfurase family protein [K04487; EC 2.8.1.7]
- QWY21_08085: cysteine desulfurase family protein [K04487; EC 2.8.1.7]
- QWY21_10615: IscS subfamily cysteine desulfurase [K04487; EC 2.8.1.7]
- QWY21_18095: ThiF family adenylyltransferase [K21029; EC 2.7.7.80]
